Organism: Beta vulgaris
Source: MapMan bin assignment (PLAZA 5.0)

Genes assigned to this bin (1):
- EL10Ac1g00522

MapMan bin: Cellular respiration > oxidative phosphorylation > NADH dehydrogenase complex > non-core modules > component NDUFC1
Identifier: 2.4.1.4.6
Parent bin: Cellular respiration > oxidative phosphorylation > NADH dehydrogenase complex > non-core modules
